AGORA2 Clostridium scindens ATCC 35704: Citric acid cycle
Organism: Clostridium scindens ATCC 35704
6 reactions and 7 genes.

reaction | equation | compartment | EC | gene rule | PMID
FRD7: fumarate reductase | Fumarate + Ubiquinol-8 → Ubiquinone-8 + Succinate | cytosol | 1.3.99.1 | - | -
FUM: Fumarase | Fumarate + H2O ⇌ L-malate | cytosol | 4.2.1.2 | 411468.9.2203.peg or 411468.9.2204.peg or 411468.9.708.peg | -
ME1: malic enzyme (NAD) | L-malate + NAD+ → CO2 + NADH + Pyruvate | cytosol | 1.1.1.38 | 411468.9.peg.2081 | -
ICDHy: Isocitrate Dehydrogenase (NADP) | Isocitrate + NADP+ → 2-Oxoglutarate + CO2 + NADPH | cytosol | 1.1.1.42 | 411468.9.1306_7.peg | -
OAASr: Oxaloacetate synthase, reversible | Citrate + CoA + H+ ⇌ Acetyl-CoA + H2O + Oxaloacetate | cytosol | 2.3.3.1, 2.3.3.3, 4.1.3.7 | 411468.9.748.peg | -
PPCK: phosphoenolpyruvate carboxykinase | ATP + Oxaloacetate → ADP + CO2 + Phosphoenolpyruvate | cytosol | 4.1.1.49 | 411468.9.3245_20.peg | -

Genes: 411468.9.2203.peg, 411468.9.2204.peg, 411468.9.708.peg, 411468.9.1306_7.peg, 411468.9.peg.2081, 411468.9.748.peg, 411468.9.3245_20.peg